A pathway in Gallus gallus.

How the pathway is wired (the order is not curated; it follows the arrows of the diagram):
1. [Steroid hormone precursor biosynthesis] leads to 17alpha-Hydroxyprogesterone
2. 17alpha-Hydroxyprogesterone is converted to 21-deoxycortisol (catalysed by CYP11B1)
3. 17alpha-Hydroxyprogesterone is converted to 11-deoxycortisol (catalysed by CYP21A1; Rhea 50309; EC: 1.14.14.16)
4. 21-deoxycortisol is converted to 21-Deoxycortisone (catalysed by HSD11B2)
5. 21-Deoxycortisone is converted to 17alpha-hydroxy-5beta-Pregnane-3,11,20-trione (catalysed by AKR1D1)
6. 21-Deoxycortisone is converted to 4-Pregnene-17alpha,20alpha-diol-3,11-dione
7. 21-Deoxycortisone is converted to 21-deoxycortisol (catalysed by HSD11B1; EC:1.1.1.146)
8. 17alpha-hydroxy-5beta-Pregnane-3,11,20-trione is converted to 5beta-Pregnane-3alpha,17alpha-diol-11,20-dione
9. 5beta-Pregnane-3alpha,17alpha-diol-11,20-dione is converted to Pregnanetriolone
10. 4-Pregnene-17alpha,20alpha-diol-3,11-dione is converted to 5beta-Pregnane-17alpha,20alpha-diol-3,11-dione (catalysed by AKR1D1)
11. 5beta-Pregnane-17alpha,20alpha-diol-3,11-dione is converted to Pregnanetriolone
12. 11-deoxycortisol is converted to Cortisol (catalysed by CYP11B1; Rhea 46101)
13. Cortisol is converted to 18-hydroxycortisol (catalysed by CYP11B2)
14. Cortisol is converted to Cortisone (catalysed by HSD11B2; Rhea 68618; EC: 1.1.1.146)
15. Cortisol is converted to 5alpha-Dihydrocortisol (catalysed by (SRD5A2, SRD5A1); EC:1.3.1.22)
16. Cortisol is converted to 5beta-dihydrocortisol (catalysed by AKR1D1; Rhea 46645; EC:1.3.1.3)
17. Cortisol is converted to 20alpha-Hydroxycortisol
18. Cortisol is converted to 20beta-hydroxycortisol (catalysed by CBR3; Rhea 70216; EC:1.1.1.184)
19. Cortisol is converted to 6beta-hydroxycortisol (catalysed by CYP3A5; Rhea 55829; EC:1.14.14.1)
20. 18-hydroxycortisol is converted to 18-oxo-cortisol (catalysed by CYP11B2)
21. 18-oxo-cortisol is converted to 18-oxo-dihydrocortisol (catalysed by AKR1D1; EC:1.3.1.3)
22. 18-oxo-dihydrocortisol is converted to 18-oxo-tetrahydrocortisol
23. Cortisone is converted to Cortisol (catalysed by HSD11B1; Rhea 68617)
24. Cortisone is converted to 4,5beta-Dihydrocortisone (catalysed by AKR1D1; Rhea 14039; EC:1.3.1.3)
25. Cortisone is converted to 20alpha-Dihydrocortisone
26. Cortisone is converted to 20beta-Dihydrocortisone
27. 4,5beta-Dihydrocortisone is converted to Tetrahydrocortisone (catalysed by AKR1B10; PMID 31362062)
28. Tetrahydrocortisone is converted to beta-cortolonic acid (dashed line)
29. Tetrahydrocortisone is converted to 11-Ketoetiocholanolone (dashed line)
30. Tetrahydrocortisone is converted to Cortolonic acid (dashed line)
31. 20alpha-Dihydrocortisone is converted to 5beta-pregnane-17alpha,20alpha,21-triol-3,11-dione (catalysed by AKR1D1; EC:1.3.1.3)
32. 5beta-pregnane-17alpha,20alpha,21-triol-3,11-dione is converted to alpha-cortolone (catalysed by AKR1B10)
33. 20beta-Dihydrocortisone is converted to 5beta-pregnane-17alpha,20beta,21-triol-3,11-dione (catalysed by AKR1D1; EC:1.3.1.3)
34. 5beta-pregnane-17alpha,20beta,21-triol-3,11-dione is converted to beta-cortolone (catalysed by AKR1B10)
35. 5alpha-Dihydrocortisol is converted to 5alpha-Tetrahydrocortisol (catalysed by AKR1B10)
36. 5beta-dihydrocortisol is converted to Tetrahydrocortisol (catalysed by AKR1B10)
37. Tetrahydrocortisol is converted to alpha-Cortol
38. Tetrahydrocortisol is converted to 11beta-Hydroxy etiocholanolone (dashed line)
39. Tetrahydrocortisol is converted to Cortolic acid (dashed line)
40. Tetrahydrocortisol is converted to beta-cortolic acid (dashed line)
41. Tetrahydrocortisol is converted to beta-cortol
42. 20alpha-Hydroxycortisol is converted to 5beta-pregnane-11beta,17alpha, 20alpha,21-tetrol-3-one (catalysed by AKR1D1; EC:1.3.1.3)
43. 5beta-pregnane-11beta,17alpha, 20alpha,21-tetrol-3-one is converted to alpha-Cortol (catalysed by AKR1B10)
44. 20beta-hydroxycortisol is converted to 5beta-pregnane-11beta,17alpha,20beta,21-tetrol-3-one (catalysed by AKR1D1; EC:1.3.1.3)
45. 5beta-pregnane-11beta,17alpha,20beta,21-tetrol-3-one is converted to beta-cortol (catalysed by AKR1B10)

Members (9): AKR1B10, CYP21A1, HSD11B2, HSD11B1, CYP3A5, SRD5A2, CBR3, SRD5A1, AKR1D1

Compounds: 11-Ketoetiocholanolone (LIPID MAPS LMST02020123), Tetrahydrocortisol (LIPID MAPS LMST02030143), beta-cortolonic acid (LIPID MAPS LMST02030301), 18-oxo-tetrahydrocortisol (LIPID MAPS LMST02030298), 4-Pregnene-17alpha,20alpha-diol-3,11-dione (LIPID MAPS LMST02030294), 17alpha-hydroxy-5beta-Pregnane-3,11,20-trione (LIPID MAPS LMST02030291), Cortisol (LIPID MAPS LMST02030001), 11beta-Hydroxy etiocholanolone (LIPID MAPS LMST02020086), 5beta-pregnane-11beta,17alpha, 20alpha,21-tetrol-3-one (LIPID MAPS LMST02030273), 11-deoxycortisol (LIPID MAPS LMST02030086), 5alpha-Tetrahydrocortisol (LIPID MAPS LMST02030200), 5beta-pregnane-11beta,17alpha,20beta,21-tetrol-3-one (LIPID MAPS LMST02030274), 21-deoxycortisol (LIPID MAPS LMST02030195), 5alpha-Dihydrocortisol (LIPID MAPS LMST02030272), 21-Deoxycortisone (LIPID MAPS LMST02030289), 5beta-Pregnane-3alpha,17alpha-diol-11,20-dione (LIPID MAPS LMST02030292), Cortolic acid (LIPID MAPS LMST02030302), 17alpha-Hydroxyprogesterone (LIPID MAPS LMST02030161), 5beta-pregnane-17alpha,20alpha,21-triol-3,11-dione (LIPID MAPS LMST02030267), Pregnanetriolone (LIPID MAPS LMST02030290), Cortolonic acid (LIPID MAPS LMST02030300), 5beta-dihydrocortisol (LIPID MAPS LMST02030204), 4,5beta-Dihydrocortisone (LIPID MAPS LMST02030095), 5beta-pregnane-17alpha,20beta,21-triol-3,11-dione (LIPID MAPS LMST02030268), 5beta-Pregnane-17alpha,20alpha-diol-3,11-dione (LIPID MAPS LMST02030293), Cortisone (LIPID MAPS LMST02030090), 20beta-hydroxycortisol (LIPID MAPS LMST02030270), 20beta-Dihydrocortisone (LIPID MAPS LMST02030266), 20alpha-Dihydrocortisone (LIPID MAPS LMST02030265), 18-oxo-dihydrocortisol (LIPID MAPS LMST02030297), Tetrahydrocortisone (LIPID MAPS LMST02030098), beta-cortolic acid (LIPID MAPS LMST02030303), 18-hydroxycortisol (LIPID MAPS LMST02030295), 18-oxo-cortisol (LIPID MAPS LMST02030296), 6beta-hydroxycortisol (LIPID MAPS LMST02030269), 20alpha-Hydroxycortisol (LIPID MAPS LMST02030271), alpha-cortolone (LIPID MAPS LMST02030227), beta-cortolone (LIPID MAPS LMST02030230), alpha-Cortol (LIPID MAPS LMST02030228), beta-cortol (LIPID MAPS LMST02030229)

This is the pathway: Glucocorticoid biosynthesis
Organism: Gallus gallus. WikiPathways WP5280.
This pathway was inferred from Homo sapiens pathway WP5280.gpml (WP5280_r141770) with a 88.0% conversion rate.
Classified as: cortisol biosynthetic pathway; classic metabolic pathway; 21-alpha-hydroxylase deficiency pathway; lipid metabolic pathway; glucocorticoid biosynthetic pathway; Conn's syndrome

Glucocorticoid biosynthesis; a very complex multistep process starting from cholesterol in the inner mitochondrial membrane through StAR and StAR-related proteins. Glucocorticoid metabolites are essential in immune system regulation through the glucocorticoid receptor. Most of these compounds are produces in the adrenal gland, however can also be produced in other tissues, e.g. skin, brain, intestine [PMID:32203088].

The pathway knowledge depicted in this model stems from William Griffiths.

Metabolic reactions currently without a Rhea ID have been added in bold to the pathway model.

Linked pathways: Steroid hormone precursor biosynthesis
Diagram labels: 21-hydroxylase deficiency; Primary aldosteronism Glucocorticoid-remediable aldosteronism
Notes on components:
- CYP21A1: According to UniProt, the original geneName (CYP21A1) is only found in Bovin, Rat, Mouse and Pig. NCBI gene lists a Human ortholog, called: CYP21A2. This is linked to a UniProt entry, which details the reactions this protein catalyzes: " Catalyzes the hydroxylation at C-21 of progesterone and 17alpha-hydroxyprogesterone to respectively form 11-deoxycorticosterone and 11-deoxycortisol, intermediate metabolites in the biosynthetic pathway of mineralocorticoids and glucocorticoids (PubMed:25855791, PubMed:10602386, PubMed:16984992, PubMed:22014889, PubMed:27721825)." Source: [https://www.uniprot.org/uniprotkb/P08686/entry]. This information is also reflected in Rhea.
References:
- Radomir M Slominski et al. (2022) Extra-adrenal glucocorticoid biosynthesis: implications for autoimmune and inflammatory disorders Genes Immun.. PMID 32203088
- Schiffer L et al. (2019) Human steroid biosynthesis, metabolism and excretion are differentially reflected by serum and urine steroid metabolomes: A comprehensive review. J Steroid Biochem Mol Biol. PMID 31362062